Gut microbiome atlas model msp_0507: Methane metabolism
Organism: unclassified Lachnospiraceae (metagenomic species pangenome msp_0507)
9 reactions.
The model file names no subsystems; reactions are grouped by the subsystem or pathway that their identifiers have in BiGG, VMH, KEGG or MetaCyc, so a group may be only a fragment of its pathway.

reaction | equation | compartment | EC | gene rule | PMID
rxn01048: D-Xylulose-5-phosphate:formaldehyde glycolaldehydetransferase | Formaldehyde + D-Xylulose5-phosphate => Glyceraldehyde3-phosphate + Glycerone | cytosol | 2.2.1.3 | - | -
rxn00786: D-Fructose-1,6-bisphosphate D-glyceraldehyde-3-phosphate-lyase | D-fructose-1,6-bisphosphate <=> Glycerone-phosphate + Glyceraldehyde3-phosphate | cytosol | 4.1.2.13 | - | -
rxn03644 | D-arabino-6-Phospho-hex-3-ulose <=> D-fructose-6-phosphate | cytosol | 5.-.-.- | - | -
rxn00545: ATP:D-fructose-6-phosphate 1-phosphotransferase | ATP + D-fructose-6-phosphate => ADP + D-fructose-1,6-bisphosphate | cytosol | 2.7.1.11 | - | -
rxn00549: D-Fructose-1,6-bisphosphate 1-phosphohydrolase | H2O + D-fructose-1,6-bisphosphate => Phosphate + H+ + D-fructose-6-phosphate | cytosol | 3.1.3.11 | - | -
rxn06299: Hydrogen:(acceptor) oxidoreductase | Coenzyme F420 + H2 => Reduced coenzyme F420 | cytosol | 1.12.98.1 | - | -
rxn07849 | H2O + Formylmethanofuran <=> Formate + Methanofuran | cytosol | 1.2.99.5 | - | -
rxn11858 | H2O + Acetyl-CoA + 2-Oxoadipate => CoA + H+ + (R)-(homo)2citrate | cytosol | 4.1.3.- | - | -
rxn11859 | H2O + Acetyl-CoA + 2-Oxopimelate => CoA + H+ + (R)-(homo)3citrate | cytosol | 4.1.3.- | - | -